MapMan bin: Carbohydrate metabolism > nucleotide sugar biosynthesis > GDP-L-fucose biosynthesis > de novo biosynthesis
Species: Asparagus officinalis
Database: MapMan bin assignment (PLAZA 5.0)
Identifier: 3.13.2.1
Parent bin: Carbohydrate metabolism > nucleotide sugar biosynthesis > GDP-L-fucose biosynthesis
Child terms with annotated genes: Carbohydrate metabolism > nucleotide sugar biosynthesis > GDP-L-fucose biosynthesis > de novo biosynthesis > GDP-D-mannose 4,6-dehydratase (MUR1) (1); Carbohydrate metabolism > nucleotide sugar biosynthesis > GDP-L-fucose biosynthesis > de novo biosynthesis > GDP-L-fucose synthase (1)

Carbohydrate metabolism > nucleotide sugar biosynthesis > GDP-L-fucose biosynthesis > de novo biosynthesis > GDP-D-mannose 4,6-dehydratase (MUR1) (1):
evm.TU.AsparagusV1_07.2721.V1.1

Carbohydrate metabolism > nucleotide sugar biosynthesis > GDP-L-fucose biosynthesis > de novo biosynthesis > GDP-L-fucose synthase (1):
evm.TU.AsparagusV1_05.3433.V1.1
